Pentose phosphate pathway in Larkinella arboricola

Class: Carbohydrate degradation. Proteins placed by automatic annotation (unreviewed entries).

Sub-pathway: D-glyceraldehyde 3-phosphate and beta-D-fructose 6-phosphate from D-ribose 5-phosphate and D-xylulose 5-phosphate (non-oxidative stage)
Step 2 of 3: transaldolase (EC 2.2.1.2). Genes: tal (LX87_04227, A0A327WTJ4), tal (LX87_01858, A0A327X207)
  D-sedoheptulose 7-phosphate + D-glyceraldehyde 3-phosphate = D-erythrose 4-phosphate + beta-D-fructose 6-phosphate [RHEA:17053]

Sub-pathway: D-ribulose 5-phosphate from D-glucose 6-phosphate (oxidative stage)
Step 1 of 3: glucose-6-phosphate dehydrogenase (NADP(+)) (EC 1.1.1.49); glucose-6-phosphate dehydrogenase [NAD(P)(+)] (EC 1.1.1.363). Genes: zwf (LX87_01861, A0A327X504)
  D-glucose 6-phosphate + NADP(+) = 6-phospho-D-glucono-1,5-lactone + NADPH + H(+) [RHEA:15841]
Step 2 of 3: 6-phosphogluconolactonase (EC 3.1.1.31). Genes: pgl (LX87_01862, A0A327X4A3)
  6-phospho-D-glucono-1,5-lactone + H2O = 6-phospho-D-gluconate + H(+) [RHEA:12556]
Step 3 of 3: phosphogluconate dehydrogenase (NADP(+)-dependent, decarboxylating) (EC 1.1.1.44). Genes: LX87_01860 (A0A327X1V5)
  6-phospho-D-gluconate + NADP(+) = D-ribulose 5-phosphate + CO2 + NADPH [RHEA:10116]
